Organism: Mesorhizobium delmotii. Proteins placed by automatic annotation (unreviewed entries).

Sub-pathway: glutaryl-CoA from L-lysine
Step 6 of 6: dihydrolipoyllysine-residue succinyltransferase (EC 2.3.1.61). Genes: sucB (BQ8482_20201, A0A2P9AKB3)
  N(6)-[(R)-dihydrolipoyl]-L-lysyl-[protein] + succinyl-CoA = N(6)-[(R)-S(8)-succinyldihydrolipoyl]-L-lysyl-[protein] + CoA [RHEA:15213]

Pathway: L-lysine degradation via saccharopine pathway (amino-acid degradation) in Mesorhizobium delmotii.
